DTMP biosynthesis via salvage pathway in Jiella pacifica

Class: Pyrimidine metabolism. Proteins placed by automatic annotation (unreviewed entries).

Sub-pathway: dTMP from thymine
Step 1 of 2: thymidine phosphorylase (EC 2.4.2.4); pyrimidine-nucleoside phosphorylase (EC 2.4.2.2). Genes: deoA (GTK09_09570, A0A6N9T3P7)
  thymidine + phosphate = 2-deoxy-alpha-D-ribose 1-phosphate + thymine [RHEA:16037]
